Cellular respiration > oxidative phosphorylation > NADH dehydrogenase complex > module N (electron input) > component NQO3
Pisum sativum, MapMan bin assignment (PLAZA 5.0)

Identifier: 2.4.1.1.3
Parent bin: Cellular respiration > oxidative phosphorylation > NADH dehydrogenase complex > module N (electron input)

Genes assigned to this bin (1):
- Psat5g119880
